Organism: Dictyostelium discoideum

Inferred computationally, by protein orthology, from the curated human pathway; names of forms and residue numbers follow that pathway's proteins.

Steps:

Step 1: SIRT5 deacetylates Cytochrome C
Inputs: AcK-CYCS (cytC) + NAD
Outputs: 2'-O-acetyl-ADP-ribose + NAM + CYCS (cytC)
Location: mitochondrial intermembrane space
Enzyme or catalyst: SIRT5:Zn2+, NAD-dependent protein lysine deacetylase activity (active unit: SIRT5 (sir2E)) (EC 2.3.1.286)
Where:
  AcK-CYCS (cytC): with N6-acetyl-L-lysine
  2'-O-acetyl-ADP-ribose = 2''-O-acetyl-ADP-D-ribose
  NAM = nicotinamide
  SIRT5:Zn2+ = complex of Zn2+, SIRT5 (sir2E)
References, PMID: 18680753, 20680393

Genes (2): cytC, sir2E

Pathway: Transcriptional activation of mitochondrial biogenesis
Reactome R-DDI-2151201

Parent pathway: Mitochondrial biogenesis

References, PMID: 20933024, 19575678, 22817841, 19682549, 22265687